Pathway: Riboflavin metabolism - Kosakonia styphnolobii
KEGG pathway ksy00740
Organism: Kosakonia styphnolobii (Prokaryotes > Bacteria > Enterobacteria > Kosakonia)
Genes are placed on KEGG's reference pathway by orthology. The organism may not use every step.
Only part of this genome's gene assignments is listed here.
Class: Metabolism > Metabolism of cofactors and vitamins

Reactions:
* GTP => 2,5-Diamino-6-(5-phospho-D-ribosylamino)pyrimidin-4(3H)-one. GTP + 4 H2O <=> Formate + 2,5-Diamino-6-(5-phospho-D-ribosylamino)pyrimidin-4(3H)-one + 2 Orthophosphate (R00425, EC 3.5.4.25). Catalysed by GTP cyclohydrolase II: ribA (Q5705_02735).
* 5-Amino-6-(5'-phospho-D-ribitylamino)uracil => 5-Amino-6-(1-D-ribitylamino)uracil. 5-Amino-6-(5'-phospho-D-ribitylamino)uracil + H2O <=> 5-Amino-6-(1-D-ribitylamino)uracil + Orthophosphate (R07280, EC 3.1.3.104). Catalysed by FMN hydrolase / 5-amino-6-(5-phospho-D-ribitylamino)uracil phosphatase: yigB (Q5705_19045).
* 5-Amino-6-(1-D-ribitylamino)uracil + L-3,4-Dihydroxybutan-2-one 4-phosphate => 6,7-Dimethyl-8-(D-ribityl)lumazine. 5-Amino-6-(1-D-ribitylamino)uracil + L-3,4-Dihydroxybutan-2-one 4-phosphate <=> 6,7-Dimethyl-8-(D-ribityl)lumazine + 2 H2O + Orthophosphate (R04457, EC 2.5.1.78). Catalysed by 6,7-dimethyl-8-ribityllumazine synthase: ribE (Q5705_09660).
* FMN => Riboflavin. FMN + H2O <=> Riboflavin + Orthophosphate (R00548, EC 3.1.3.102). Catalysed by FMN hydrolase / 5-amino-6-(5-phospho-D-ribitylamino)uracil phosphatase: yigB.
* Riboflavin => Reduced riboflavin. Reduced riboflavin + NADP+ <=> Riboflavin + NADPH + H+ (R05707, EC 1.5.1.41). Catalysed by NAD(P)H-flavin reductase: fre (Q5705_19200).
* FMN => Reduced FMN. Reduced FMN + NAD+ <=> FMN + NADH + H+ (R05705, EC 1.5.1.41). Catalysed by NAD(P)H-flavin reductase: fre.
* Riboflavin => Reduced riboflavin. Reduced riboflavin + NAD+ <=> Riboflavin + NADH + H+ (R09750, EC 1.5.1.41). Catalysed by NAD(P)H-flavin reductase: fre.
